# misc > cytochrome P450;misc > misc2;hormone metabolism > gibberelin > synthesis-degradation > ent-kaurenoic acid hydroxylase/oxygenase

Organism: Chlamydomonas reinhardtii
Source: MapMan bin assignment (MapMan 3, JGI v5.5)

Genes assigned to this bin (1):
- CHLRE_10g427350v5 (uncharacterized protein)

Parent bin: misc > cytochrome P450;misc > misc2;hormone metabolism > gibberelin > synthesis-degradation
